Mannose type O-glycan biosynthesis - Perognathus longimembris pacificus (Pacific pocket mouse)
KEGG pathway plop00515
Organism: Perognathus longimembris pacificus (Pacific pocket mouse) (Eukaryotes > Animals > Mammals > Rodents)
The steps and any description are KEGG's general ones. This genome's genes are matched to them by orthology.
Class: Metabolism > Glycan biosynthesis and metabolism

O-glycan biosynthesis, mannose type (core M3) (module M00872, complete in this genome)
1. Dolichyl phosphate D-mannose + [Protein]-L-serine => (Man)1 (Ser/Thr)1. Dolichyl phosphate D-mannose + [Protein]-L-serine <=> Dolichyl phosphate + G13027 (R07620, EC 2.4.1.109). Catalysed by dolichyl-phosphate-mannose-protein mannosyltransferase: Pomt1 (125350549), Pomt2 (125363388).
2. (Man)1 (Ser/Thr)1 => (GlcNAc)1 (Man)1 (Ser/Thr)1. UDP-N-acetyl-D-glucosamine + G13027 <=> UDP + G13087 (R11407, EC 2.4.1.312). Catalysed by protein O-mannose beta-1,4-N-acetylglucosaminyltransferase: Pomgnt2 (125342502).
3. (GlcNAc)1 (Man)1 (Ser/Thr)1 => O-mannose core M3. G13087 + UDP-N-acetyl-D-galactosamine <=> O-mannose core M3 + UDP (R12292, EC 2.4.1.313). Catalysed by beta-1,3-N-acetylgalactosaminyltransferase 2: B3galnt2 (125367106).
4. O-mannose core M3 => Phospho-core M3. O-mannose core M3 + ATP <=> Phospho-core M3 + ADP (R12293, EC 2.7.1.183). Catalysed by glycoprotein-mannosyl O6-kinase: Pomk (125339266).
5. New starting compound: CTP + D-Ribitol 5-phosphate => CDP-ribitol. CTP + D-Ribitol 5-phosphate <=> Diphosphate + CDP-ribitol (R02921, EC 2.7.7.40). Catalysed by D-ribitol-5-phosphate cytidylyltransferase: Crppa (125346856).
6. CDP-ribitol + Phospho-core M3 => (GalNAc)1 (GlcNAc)1 (Man)1 (Rib-ol)1 (P)2 (Ser/Thr)1. Phospho-core M3 + CDP-ribitol <=> G13093 + CMP (R12294, EC 2.7.8.-). Catalysed by fukutin: 125346159.
7. (GalNAc)1 (GlcNAc)1 (Man)1 (Rib-ol)1 (P)2 (Ser/Thr)1 => (GalNAc)1 (GlcNAc)1 (Man)1 (Rib-ol)2 (P)3 (Ser/Thr)1. G13093 + CDP-ribitol <=> G13094 + CMP (R12295, EC 2.7.8.-). Catalysed by fukutin-related protein: Fkrp (125368294).
8. (GalNAc)1 (GlcNAc)1 (Man)1 (Rib-ol)2 (P)3 (Ser/Thr)1 => (GalNAc)1 (GlcNAc)1 (Man)1 (Rib-ol)2 (Xyl)1 (P)3 (Ser/Thr)1. UDP-D-xylose + G13094 <=> UDP + G13095 (R12244, EC 2.4.2.61). Catalysed by alpha-dystroglycan beta1,4-xylosyltransferase: Rxylt1 (125361781).
9. (GalNAc)1 (GlcNAc)1 (Man)1 (Rib-ol)2 (Xyl)1 (P)3 (Ser/Thr)1 => (GalNAc)1 (GlcA)1 (GlcNAc)1 (Man)1 (Rib-ol)2 (Xyl)1 (P)3 (Ser/Thr)1. G13095 + UDP-D-glucuronate <=> G13096 + UDP (R12296, EC 2.4.1.-). Catalysed by beta-1,4-glucuronyltransferase 1: B4gat1 (125362152).
10. (GalNAc)1 (GlcA)1 (GlcNAc)1 (Man)1 (Rib-ol)2 (Xyl)1 (P)3 (Ser/Thr)1 => (GalNAc)1 (GlcA)1 (GlcNAc)1 (Man)1 (Rib-ol)2 (Xyl)2 (P)3 (Ser/Thr)1. G13096 + UDP-D-xylose <=> G13097 + UDP (R12297, EC 2.4.2.-). Catalysed by glycosyltransferase-like protein LARGE: Large1 (125358868), Large2 (125361233).
11. (GalNAc)1 (GlcA)1 (GlcNAc)1 (Man)1 (Rib-ol)2 (Xyl)2 (P)3 (Ser/Thr)1 => (GalNAc)1 (GlcA)2 (GlcNAc)1 (Man)1 (Rib-ol)2 (Xyl)2 (P)3 (Ser/Thr)1. G13097 + UDP-D-glucuronate <=> G13098 + UDP (R12298, EC 2.4.1.-). Catalysed by glycosyltransferase-like protein LARGE: Large1, Large2.

Further reactions
(Man)1 (Ser/Thr)1 => (GlcNAc)1 (Man)1 (Ser/Thr)1. UDP-N-acetyl-D-glucosamine + G13027 <=> UDP + G13026 (R07619, EC 2.4.1.-). Catalysed by beta-1,2-N-acetylglucosaminyltransferase: Pomgnt1 (125355094).
(GlcNAc)1 (Man)1 (Ser/Thr)1 => (GlcNAc)2 (Man)1 (Ser/Thr)1. UDP-N-acetyl-D-glucosamine + G13026 <=> UDP + G13028 (R07621, EC 2.4.1.-). Catalysed by mannosyl alpha-1,6-glycoprotein beta-1,6-N-acetyl-glucosaminyltransferase, isozyme B: Mgat5b (125365529).

Other genes on the map
B3gat1 (125349453): galactosylgalactosylxylosylprotein 3-beta-glucuronosyltransferase 1 [K00735; EC 2.4.1.135]
St3gal3 (125355041): N-acetyllactosaminide alpha-2,3-sialyltransferase (sialyltransferase 6) [K00781; EC 2.4.3.6]
Fut9 (125357122): 4-galactosyl-N-acetylglucosaminide 3-alpha-L-fucosyltransferase [K03663; EC 2.4.1.152]
Fut4 (125349711): galactoside alpha-1,3-fucosyltransferase 4 [K07632; EC 2.4.1.-]
B4galt1 (125363275): beta-1,4-galactosyltransferase 1 [K07966; EC 2.4.1.22, 2.4.1.90, 2.4.1.38, 2.4.1.-]
B4galt2 (125355047): beta-1,4-galactosyltransferase 2 [K07967; EC 2.4.1.22, 2.4.1.90, 2.4.1.38, 2.4.1.-]
B4galt3 (125359331): beta-1,4-galactosyltransferase 3 [K07968; EC 2.4.1.90, 2.4.1.38, 2.4.1.-]
Chst10 (125356101): carbohydrate 3-sulfotransferase 10 [K09674; EC 2.8.2.-]
B3gat2 (125357166): galactosylgalactosylxylosylprotein 3-beta-glucuronosyltransferase 2 [K10157; EC 2.4.1.135]

Modules complete in this genome
O-glycan biosynthesis, mannose type (core M3) (M00872)
